Organism: Brumimicrobium glaciale. Proteins placed by automatic annotation (unreviewed entries).

Sub-pathway: carbamoyl phosphate from bicarbonate
Step 1 of 1: carbamoyl-phosphate synthase (glutamine-hydrolyzing) (EC 6.3.5.5). Genes: carA (ERX46_03210, A0A4V1WGB7)
  hydrogencarbonate + L-glutamine + 2 ATP + H2O = carbamoyl phosphate + L-glutamate + 2 ADP + phosphate + 2 H(+) [RHEA:18633]
  L-glutamine + H2O = L-glutamate + NH4(+) [RHEA:15889]

Pathway: L-arginine biosynthesis (amino-acid biosynthesis) in Brumimicrobium glaciale.
